Organism: Rugamonas apoptosis. Proteins placed by automatic annotation (unreviewed entries).

Sub-pathway: (S)-dihydroorotate from bicarbonate
Step 1 of 3: carbamoyl-phosphate synthase (glutamine-hydrolyzing) (EC 6.3.5.5); glutaminase (EC 3.5.1.2). Genes: carA (H3H39_07735, A0A7W2F8B8)
  hydrogencarbonate + L-glutamine + 2 ATP + H2O = carbamoyl phosphate + L-glutamate + 2 ADP + phosphate + 2 H(+) [RHEA:18633]
  L-glutamine + H2O = L-glutamate + NH4(+) [RHEA:15889]
Step 1 of 3: carbamoyl-phosphate synthase (glutamine-hydrolyzing) (EC 6.3.5.5); carbamoyl-phosphate synthase (ammonia) (EC 6.3.4.16). Genes: carB (H3H39_07740, A0A7W2F894)
  hydrogencarbonate + L-glutamine + 2 ATP + H2O = carbamoyl phosphate + L-glutamate + 2 ADP + phosphate + 2 H(+) [RHEA:18633]
  hydrogencarbonate + NH4(+) + 2 ATP = carbamoyl phosphate + 2 ADP + phosphate + 2 H(+) [RHEA:18029]
Step 2 of 3: aspartate carbamoyltransferase (EC 2.1.3.2). Genes: pyrB (H3H39_13730, A0A7W2FAP1)
  carbamoyl phosphate + L-aspartate = N-carbamoyl-L-aspartate + phosphate + H(+) [RHEA:20013]
Step 3 of 3: dihydroorotase (EC 3.5.2.3). Genes: pyrC (H3H39_24365, A0A7W2FEC4)
  (S)-dihydroorotate + H2O = N-carbamoyl-L-aspartate + H(+) [RHEA:24296]

Sub-pathway: orotate from (S)-dihydroorotate (quinone route)
Step 1 of 1: dihydroorotate dehydrogenase (quinone) (EC 1.3.5.2). Genes: pyrD (H3H39_05445, A0A7W2F7F9)
  (S)-dihydroorotate + a quinone = orotate + a quinol [RHEA:30187]

Sub-pathway: UMP from orotate
Step 1 of 2: orotate phosphoribosyltransferase (EC 2.4.2.10). Genes: pyrE (H3H39_16255, A0A7W2FBD6)
  orotidine 5'-phosphate + diphosphate = orotate + 5-phospho-alpha-D-ribose 1-diphosphate [RHEA:10380]
Step 2 of 2: orotidine-5'-phosphate decarboxylase (EC 4.1.1.23). Genes: pyrF (H3H39_20945, A0A7W2FD15)
  orotidine 5'-phosphate + H(+) = UMP + CO2 [RHEA:11596]

Pathway: UMP biosynthesis via de novo pathway (pyrimidine metabolism) in Rugamonas apoptosis.
